Phenylalanine metabolism - Candidatus Vesicomyidisocius calyptogenae
KEGG pathway vok00360
Organism: Candidatus Vesicomyidisocius calyptogenae (Prokaryotes > Bacteria > other Gammaproteobacteria > Vesicomyidisocius)
The steps and any description are KEGG's general ones. This genome's genes are matched to them by orthology.
Class: Metabolism > Amino acid metabolism

Reactions:
Phenylpyruvate <=> L-Phenylalanine. L-Phenylalanine + 2-Oxoglutarate <=> Phenylpyruvate + L-Glutamate (R00694, EC 2.6.1.1, 2.6.1.9). Catalysed by aspartate aminotransferase: aspB (COSY_0396); histidinol-phosphate aminotransferase: hisC (COSY_0853).
D-Phenylalanine <=> Phenylpyruvate. D-Phenylalanine + 2-Oxoglutarate <=> Phenylpyruvate + D-Glutamate (R01582, EC 2.6.1.21). Catalysed by D-alanine transaminase: COSY_0432.
